Tricarboxylic acid cycle in Paraburkholderia franconis

Class: Carbohydrate metabolism. Proteins placed by automatic annotation (unreviewed entries).

Sub-pathway: isocitrate from oxaloacetate
Step 1 of 2: citrate synthase (unknown stereospecificity) (EC 2.3.3.16); citrate (Si)-synthase (EC 2.3.3.1). Genes: gltA (GCT13_06600, A0A7X1N7X0), gltA (GCT13_13870, A0A7X1TG42)
  oxaloacetate + acetyl-CoA + H2O = citrate + CoA + H(+) [RHEA:16845]
Step 1 of 2: citrate synthase (unknown stereospecificity) (EC 2.3.3.16); citrate (Si)-synthase (EC 2.3.3.1); 2-methylcitrate synthase (EC 2.3.3.5). Genes: GCT13_00005 (A0A7X1N4Z0), GCT13_38330 (A0A7X1NJ56)
  oxaloacetate + acetyl-CoA + H2O = citrate + CoA + H(+) [RHEA:16845]
  propanoyl-CoA + oxaloacetate + H2O = (2S,3S)-2-methylcitrate + CoA + H(+) [RHEA:23780]
Step 2 of 2: aconitate hydratase (EC 4.2.1.3); 2-methylisocitrate dehydratase (EC 4.2.1.99). Genes: acnA (GCT13_00020, A0A7X1N4P6)
  citrate = D-threo-isocitrate [RHEA:10336]
  (2S,3R)-3-hydroxybutane-1,2,3-tricarboxylate = 2-methyl-cis-aconitate + H2O [RHEA:17941]

Sub-pathway: succinate from succinyl-CoA (ligase route)
Step 1 of 1: succinate--CoA ligase (ADP-forming) (EC 6.2.1.5); succinate--CoA ligase (GDP-forming) (EC 6.2.1.4). Genes: sucD (GCT13_04185, A0A7X1N6A9), sucC (GCT13_04180, A0A7X1N6F4), sucD (GCT13_14060, A0A7X1N9R8), sucC (GCT13_14065, A0A7X1NA42), sucC (GCT13_37355, A0A7X1TKF3), sucD (GCT13_37360, A0A7X1TKF5)
  succinate + ATP + CoA = succinyl-CoA + ADP + phosphate [RHEA:17661]
  GTP + succinate + CoA = succinyl-CoA + GDP + phosphate [RHEA:22120]

Sub-pathway: fumarate from succinate (eukaryal route)
Step 1 of 1: succinate dehydrogenase (EC 1.3.5.1). Genes: GCT13_41235 (A0A7X1NJE3), GCT13_13885 (A0A7X1TG23)
  a quinone + succinate = fumarate + a quinol [RHEA:40523]

Sub-pathway: (S)-malate from fumarate
Step 1 of 1: fumarate hydratase (EC 4.2.1.2). Genes: fumC (GCT13_09425, A0A7X1TFA7)
  (S)-malate = fumarate + H2O [RHEA:12460]

Not placed at a step:
Other members. Genes: GCT13_04750 (A0A7X1N6I9), prpC (GCT13_13920, A0A7X1N9S2), sdhD (GCT13_13890, A0A7X1NAI8), GCT13_28950 (A0A7X1TIR9), sdhD (GCT13_41240, A0A7X1TKX4)
